# Cytoskeleton organisation > microfilament network > actin filament protein

Organism: Oryza sativa ssp. indica
Source: MapMan bin assignment (PLAZA 5.0)

Genes assigned to this bin (10):
- OsR498G1221004400.01
- OsR498G0102750600.01
- OsR498G0102400100.01
- OsR498G1019021500.01
- OsR498G1222189900.01
- OsR498G0306938500.01
- OsR498G0307332800.01
- OsR498G1119468300.01
- OsR498G0510924000.01
- OsR498G0509574600.01

Identifier: 20.2.1
Parent bin: Cytoskeleton organisation > microfilament network
